MapMan bin: Carbohydrate metabolism > nucleotide sugar biosynthesis > UDP-N-acetylglucosamine biosynthesis > salvage biosynthesis > N-acetylglucosamine kinase
Species: Spirodela polyrhiza
Database: MapMan bin assignment (MapMan store resource 545)
Identifier: 3.13.9.2.1
Parent bin: Carbohydrate metabolism > nucleotide sugar biosynthesis > UDP-N-acetylglucosamine biosynthesis > salvage biosynthesis

Genes assigned to this bin (1):
- spipo13g0043200
